L-valine degradation in Martinezella jaguaris

Class: Amino-acid degradation. Proteins placed by automatic annotation (unreviewed entries).

Member: 3-hydroxyisobutyrate dehydrogenase (EC 1.1.1.31). Genes: mmsB (CCGE525_03980, A0A387FLD0)
  3-hydroxy-2-methylpropanoate + NAD(+) = 2-methyl-3-oxopropanoate + NADH + H(+) [RHEA:17681]
